Pathway: Glutathione metabolism - Hymenobacter taeanensis
KEGG pathway hts00480
Organism: Hymenobacter taeanensis (Prokaryotes > Bacteria > Bacteroidota > Hymenobacter)
The steps and any description are KEGG's general ones. This genome's genes are matched to them by orthology.
Class: Metabolism > Metabolism of other amino acids

## Reactions
- 5-Oxoproline => L-Glutamate. ATP + 5-Oxoproline + 2 H2O <=> ADP + Orthophosphate + L-Glutamate (R00251, EC 3.5.2.9). Catalysed by 5-oxoprolinase (ATP-hydrolysing) subunit A: HMJ29_18095.
- Glutathione => Glutathione disulfide. Hydrogen peroxide + 2 Glutathione <=> Glutathione disulfide + 2 H2O (R00274, EC 1.11.1.9). Catalysed by glutathione peroxidase: HMJ29_00960.
- Glutathione => Cys-Gly + L-Glutamate. Glutathione + H2O <=> Cys-Gly + L-Glutamate (R00494, EC 3.4.19.13). Catalysed by gamma-glutamyltranspeptidase / glutathione hydrolase: ggt (HMJ29_01410).
- Cys-Gly => Glycine + L-Cysteine. Cys-Gly + H2O <=> L-Cysteine + Glycine (R00899, EC 3.4.11.1, 3.4.11.2). Catalysed by leucyl aminopeptidase: HMJ29_15915; aminopeptidase N: HMJ29_04110, HMJ29_14970, HMJ29_18080, HMJ29_19495.
- Glutathione + L-Amino acid => (5-L-Glutamyl)-L-amino acid + Cys-Gly. Glutathione + L-Amino acid <=> Cys-Gly + (5-L-Glutamyl)-L-amino acid (R01262, EC 2.3.2.2). Catalysed by gamma-glutamyltranspeptidase / glutathione hydrolase: ggt.
- R-S-Glutathione => R-S-Cysteinylglycine + L-Glutamate. R-S-Glutathione + H2O <=> R-S-Cysteinylglycine + L-Glutamate (R03916, EC 2.3.2.2). Catalysed by gamma-glutamyltranspeptidase / glutathione hydrolase: ggt.
- R-S-Cysteinylglycine => S-Substituted L-cysteine + Glycine. R-S-Cysteinylglycine + H2O <=> S-Substituted L-cysteine + Glycine (R04951, EC 3.4.11.1, 3.4.11.2). Catalysed by leucyl aminopeptidase: HMJ29_15915; aminopeptidase N: HMJ29_04110, HMJ29_14970, HMJ29_18080, HMJ29_19495.
- NADP+ => NADPH. Isocitrate + NADP+ <=> 2-Oxoglutarate + CO2 + NADPH + H+ (R00267, EC 1.1.1.42). Catalysed by isocitrate dehydrogenase: icd (HMJ29_10645).
- NADP+ => NADPH. 6-Phospho-D-gluconate + NADP+ <=> D-Ribulose 5-phosphate + CO2 + NADPH + H+ (R01528, EC 1.1.1.44). Catalysed by 6-phosphogluconate dehydrogenase: gndA (HMJ29_18385).
- NADP+ => NADPH. beta-D-Glucose 6-phosphate + NADP+ <=> D-Glucono-1,5-lactone 6-phosphate + NADPH + H+ (R02736, EC 1.1.1.363, 1.1.1.49). Catalysed by glucose-6-phosphate 1-dehydrogenase: zwf (HMJ29_18380).
